A KEGG organism pathway
Organism: Pantoea phytobeneficialis (Prokaryotes > Bacteria > Enterobacteria > Pantoea)
Derived from the reference map by orthology, which does not show that the pathway is active here.

## Interactions and regulation (reference wiring, genes placed by orthology)
  Key: -> activation, -| inhibition, => induced expression, =| repressed expression, --- binding, -+- dissociation, ..> indirect effect, -/- lost interaction, ... state change.
  C18G peptide -> CTZ24_08100 [phoQ]
  CTZ24_08100 [phoQ] -> CTZ24_08105 [phoP]
  CTZ24_08105 [phoP] => CTZ24_05420 [pagP]/CTZ24_22220 [pagP]; CTZ24_21695 [arnB]; CTZ24_21700 [arnC]; CTZ24_21705 [arnA]; CTZ24_21710 [arnD]; CTZ24_21715 [arnT]/CTZ24_22680 [arnT]; CTZ24_21720 [arnE]; CTZ24_21725 [arnF]
  CTZ24_02565 [basS] -> CTZ24_02570 [basR]
  CTZ24_02570 [basR] => CTZ24_21695 [arnB]; CTZ24_21700 [arnC]; CTZ24_21705 [arnA]; CTZ24_21710 [arnD]; CTZ24_21715 [arnT]/CTZ24_22680 [arnT]; CTZ24_21720 [arnE]; CTZ24_21725 [arnF]; CTZ24_08970 [eptA]
  CTZ24_10710 [sapA] --- CTZ24_10715 [sapB]
  CTZ24_19750 [cpxA] -> CTZ24_19745 [cpxR]
  CTZ24_19745 [cpxR] => amiC/CTZ24_14290 [amiABC]/CTZ24_18090 [amiABC]; CTZ24_06140 [ldtA_B_C_E]/CTZ24_08875 [ldtA_B_C_E]; CTZ24_03845 [degP]; CTZ24_20080 [dsbA]; CTZ24_18710 [PPIA]; CTZ24_00300 [marA]/CTZ24_01910 [marA]/CTZ24_09365 [marA]
  CTZ24_00300 [marA]/CTZ24_01910 [marA]/CTZ24_09365 [marA] => CTZ24_05025 [acrA] group (CTZ24_05025 [acrA], CTZ24_09675 [acrA], CTZ24_12735 [acrA], CTZ24_26650 [acrA]); CTZ24_05020 [acrB] group (CTZ24_05020 [acrB], CTZ24_09680 [acrB], CTZ24_12740 [acrB], CTZ24_25450 [acrB], CTZ24_26645 [acrB]); CTZ24_11630 [tolC]
  CTZ24_10725 [sapD] --- CTZ24_10715 [sapB]
  CTZ24_10730 [sapF] --- CTZ24_10720 [sapC]
  CTZ24_05025 [acrA] group --- CTZ24_05020 [acrB] group
  the complex of CTZ24_05025 [acrA] group + CTZ24_05020 [acrB] group --- CTZ24_11630 [tolC]
  CTZ24_03945 [lpxA] -> KDO2-lipid A

## Genes
  CTZ24_08100: two-component system sensor histidine kinase PhoQ [K07637; EC 2.7.13.3]
  CTZ24_08105: two-component system response regulator PhoP [K07660]
  CTZ24_00580: kdo(2)-lipid A phosphoethanolamine 7''-transferase [K12975; EC 2.7.8.42]
  CTZ24_05420: phospholipid:lipid A palmitoyltransferase [K12973; EC 2.3.1.251]
  CTZ24_22220: phospholipid:lipid A palmitoyltransferase [K12973; EC 2.3.1.251]
  CTZ24_21695: UDP-4-amino-4-deoxy-L-arabinose aminotransferase [K07806; EC 2.6.1.87]
  CTZ24_21700: undecaprenyl-phosphate 4-deoxy-4-formamido-L-arabinose transferase [K10012; EC 2.4.2.53]
  CTZ24_21705: bifunctional UDP-glucuronic acid oxidase/UDP-4-amino-4-deoxy-L-arabinose formyltransferase [K10011; EC 2.1.2.13, 1.1.1.305]
  CTZ24_21710: 4-deoxy-4-formamido-L-arabinose-phosphoundecaprenol deformylase [K13014; EC 3.5.1.-]
  CTZ24_21715: lipid IV(A) 4-amino-4-deoxy-L-arabinosyltransferase [K07264; EC 2.4.2.43]
  CTZ24_22680: lipid IV(A) 4-amino-4-deoxy-L-arabinosyltransferase [K07264; EC 2.4.2.43]
  CTZ24_21720: 4-amino-4-deoxy-L-arabinose-phospho-UDP flippase [K12962]
  CTZ24_21725: 4-amino-4-deoxy-L-arabinose-phospho-UDP flippase [K12963]
  CTZ24_02565: two-component system sensor histidine kinase BasS [K07643; EC 2.7.13.3]
  CTZ24_02570: two-component system response regulator BasR [K07771]
  CTZ24_08970: phosphoethanolamine transferase EptA [K03760; EC 2.7.8.43]
  CTZ24_10710: peptide ABC transporter substrate-binding protein SapA [K19226]
  CTZ24_10715: peptide ABC transporter permease SapB [K19227]
  CTZ24_10720: peptide ABC transporter permease SapC [K19228]
  CTZ24_10725: peptide ABC transporter ATP-binding protein SapD [K19229]
  CTZ24_10730: peptide ABC transporter ATP-binding protein SapF [K19230]
  CTZ24_19750: two-component system sensor histidine kinase CpxA [K07640; EC 2.7.13.3]
  CTZ24_19745: DNA-binding response regulator [K07662]
  amiC (CTZ24_12870): N-acetylmuramoyl-L-alanine amidase [K01448; EC 3.5.1.28]
  CTZ24_14290: N-acetylmuramoyl-L-alanine amidase AmiA [K01448; EC 3.5.1.28]
  CTZ24_18090: N-acetylmuramoyl-L-alanine amidase AmiB [K01448; EC 3.5.1.28]
  CTZ24_06140: L,D-transpeptidase [K19236]
  CTZ24_08875: L,D-transpeptidase [K19236]
  CTZ24_03845: serine endoprotease DegP [K04771; EC 3.4.21.107]
  CTZ24_20080: thiol:disulfide interchange protein DsbA [K03673; EC 1.8.4.15]
  CTZ24_18710: peptidylprolyl isomerase A [K03767; EC 5.2.1.8]
  CTZ24_00300: AraC family transcriptional regulator [K13632]
  CTZ24_01910: AraC family transcriptional regulator [K13632]
  CTZ24_09365: AraC family transcriptional regulator [K13632]
  CTZ24_05025: MexE family multidrug efflux RND transporter periplasmic adaptor subunit [K03585]
  CTZ24_09675: efflux transporter periplasmic adaptor subunit [K03585]
  CTZ24_12735: efflux transporter periplasmic adaptor subunit [K03585]
  CTZ24_26650: efflux transporter periplasmic adaptor subunit [K03585]
  CTZ24_05020: hydrophobe/amphiphile efflux-1 family RND transporter [K18138]
  CTZ24_09680: hydrophobe/amphiphile efflux-1 family RND transporter [K18138]
  CTZ24_12740: multidrug efflux RND transporter permease subunit [K18138]
  CTZ24_25450: hydrophobe/amphiphile efflux-1 family RND transporter [K18138]
  CTZ24_26645: hydrophobe/amphiphile efflux-1 family RND transporter [K18138]
  CTZ24_11630: outer membrane channel protein TolC [K12340]
  CTZ24_03945: acyl-ACP--UDP-N-acetylglucosamine O-acyltransferase [K00677; EC 2.3.1.129]

Name of this pathway: Cationic antimicrobial peptide (CAMP) resistance - Pantoea phytobeneficialis
KEGG pathway ppho01503
Class: Human Diseases > Drug resistance: antimicrobial
